# HLA-C
Organism: Homo sapiens
Evidence: text mining, prediction, high-throughput screens or automatic expansion of pathway diagrams; not curated as such by hand
Identifier: P10321
Protein name: HLA class I histocompatibility antigen, C alpha chain

Text-mined or predicted regulation:
1. Transcription factors without a cited paper, each regulates transcription of HLA-C: CTCF, E2F1, FOS, HNF4A [PAZAR, DoRothEA confidence D]; RFX5 [ENCODE-proximal]; STAT1 [ARACNe-GTEx, PAZAR, DoRothEA confidence D]